One subsystem of EMBL GEMs Psychrobacter alimentarius PAMC 27889, a genome-scale metabolic model of Psychrobacter alimentarius PAMC 27889: 5 reactions and 4 genes.
The model file names no subsystems; reactions are grouped by the subsystem or pathway that their identifiers have in BiGG, VMH, KEGG or MetaCyc, so a group may be only a fragment of its pathway.

reaction | equation | compartment | EC | gene rule | PMID
4 Hydroxyphenylpyruvateoxygen oxidoreductase | 3-(4-Hydroxyphenyl)pyruvate + O2 → CO2 + Homogentisate | cytosol | 1.13.11.27 | hppD [WP_062844459_1] | -
Homogentisateoxygen 1 2 oxidoreductase  decyclizing | O2 + Homogentisate → H+ + 4 Maleylacetoacetate | cytosol | 1.13.11.5 | - | -
Maleylacetoacetate isomerase | 4 Maleylacetoacetate → 4 Fumarylacetoacetate | cytosol | 5.2.1.2 | WP_062844453.1 | -
Fumarylacetoacetase | H2O + 4 Fumarylacetoacetate → Acetoacetate + Fumarate + H+ | cytosol | 3.7.1.2 | fahA [WP_062844456_1] | -
2-hydroxyhepta-2,4-diene-1,7-dioate isomerase | 2-Hydroxyhepta-2-4-dienedioate ⇌ 2-Oxohept-3-ene-1,7-dioate | cytosol | - | A3K91_RS01920 [WP_084387223_1] | -

Genes: hppD, fahA, A3K91_RS01920, WP_062844453.1

Subsystem: Tyrosine metabolism